Urea cycle in Novimethylophilus kurashikiensis

Class: Nitrogen metabolism. Proteins placed by automatic annotation (unreviewed entries).

Sub-pathway: L-ornithine and urea from L-arginine
Step 1 of 1: arginase (EC 3.5.3.1). Genes: arg (NMK_0632, A0A2R5F8Z1)
  L-arginine + H2O = urea + L-ornithine [RHEA:20569]
